DTDP-L-rhamnose biosynthesis in Candidatus Chloroploca asiatica

Class: Carbohydrate biosynthesis. Proteins placed by automatic annotation (unreviewed entries).

Member: dTDP-4-dehydrorhamnose 3,5-epimerase (EC 5.1.3.13). Genes: A9Q02_22345 (A0A2H3KX59)
  dTDP-4-dehydro-6-deoxy-alpha-D-glucose = dTDP-4-dehydro-beta-L-rhamnose [RHEA:16969]
Other members. Genes: A9Q02_11170 (A0A2H3KP49), A9Q02_00620 (A0A2H3LBG6)
